# Chromatin organisation > DNA methylation > RNA-directed DNA methylation (RdDM) pathway > ribonuclease (RTL2)

Organism: Musa acuminata
Source: MapMan bin assignment (PLAZA 5.0)

Genes assigned to this bin (3):
- Ma02_g16930
- Ma07_g10920
- Ma07_g10930

Identifier: 12.5.1.12
Parent bin: Chromatin organisation > DNA methylation > RNA-directed DNA methylation (RdDM) pathway
